24 > 3 > 7 > 5
Solanum tuberosum, MapMan bin assignment (Mercator4 v7, UniTato)

Identifier: 24.3.7.5
Parent bin: Solute transport > channel-mediated transport > MLO-type calcium channel activities

Genes assigned to this bin (2):
- Soltu.DM.02G022390
- Soltu.DM.02G005070
